One subsystem of KBase model GCF_000265525.1, a genome-scale metabolic model of Thermococcus cleftensis: 3 reactions.
The model file names no subsystems; reactions are grouped by the subsystem or pathway that their identifiers have in BiGG, VMH, KEGG or MetaCyc, so a group may be only a fragment of its pathway.

- ATP + L-Alanine + UDP-MurNAc -> ADP + Phosphate + H+ + UDP-N-acetylmuramoyl-L-alanine in the cytosol. UDP-N-acetylmuramate:L-alanine ligase (ADP-forming) (EC 6.3.2.8), no gene assigned. KEGG R03193.
- ATP + D-Glutamate + UDP-N-acetylmuramoyl-L-alanine -> ADP + Phosphate + H+ + UDP-N-acetylmuramoyl-L-alanyl-D-glutamate in the cytosol. UDP-N-acetylmuramoyl-L-alanine:D-glutamate ligase(ADP-forming) (EC 6.3.2.9), no gene assigned. KEGG R02783.
- L-Glutamate -> D-Glutamate in the cytosol. glutamate racemase (EC 5.1.1.3), no gene assigned. KEGG R00260.

Subsystem: D-Glutamine and D-glutamate metabolism